Organism: Arabidopsis thaliana
Source: MapMan bin assignment (MapMan store resource 532)

Subunit alpha (3):
ASA2, AT3G55870, ASA1

Subunit beta (6):
ASB1 AT1G24807 AT1G24909 AT1G25083 AT1G25155 AT5G57890

MapMan bin: Amino acid metabolism > shikimate group amino acid biosynthesis > tryptophan > anthranilate synthase heterodimer
Identifier: 4.5.3.1
Parent bin: Amino acid metabolism > shikimate group amino acid biosynthesis > tryptophan
Child terms with annotated genes: Amino acid metabolism > shikimate group amino acid biosynthesis > tryptophan > anthranilate synthase heterodimer > subunit alpha (3); Amino acid metabolism > shikimate group amino acid biosynthesis > tryptophan > anthranilate synthase heterodimer > subunit beta (6)
